KDO(2)-lipid A biosynthesis in Sphingomonas changbaiensis NBRC 104936

Class: Glycolipid biosynthesis. Proteins placed by automatic annotation (unreviewed entries).

Other members. Genes: acpP (SCH01S_29_00110, A0A0E9MP80)
